# Valine, leucine and isoleucine biosynthesis - Bombilactobacillus bombi
KEGG pathway lbm00290
Organism: Bombilactobacillus bombi (Prokaryotes > Bacteria > Bacilli > Bombilactobacillus)
Genes are placed on KEGG's reference pathway by orthology. The organism may not use every step.
Class: Metabolism > Amino acid metabolism

Reactions
* Pyruvate => (S)-2-Acetolactate. (S)-2-Acetolactate + CO2 <=> 2 Pyruvate (R00226, EC 2.2.1.6). Catalysed by acetolactate synthase I/II/III large subunit: alsS (DS830_05595).
* 3-Methyl-2-oxobutanoic acid => L-Valine. L-Valine + 2-Oxoglutarate <=> 3-Methyl-2-oxobutanoic acid + L-Glutamate (R01214, EC 2.6.1.42). Catalysed by branched-chain amino acid aminotransferase: DS830_05160.
* 2-Oxobutanoate => (S)-2-Aceto-2-hydroxybutanoate. Pyruvate + 2-Oxobutanoate <=> (S)-2-Aceto-2-hydroxybutanoate + CO2 (R08648, EC 2.2.1.6). Catalysed by acetolactate synthase I/II/III large subunit: alsS.
* (S)-3-Methyl-2-oxopentanoic acid => L-Isoleucine. L-Isoleucine + 2-Oxoglutarate <=> (S)-3-Methyl-2-oxopentanoic acid + L-Glutamate (R02199, EC 2.6.1.42). Catalysed by branched-chain amino acid aminotransferase: DS830_05160.
* L-Leucine <=> 4-Methyl-2-oxopentanoate. L-Leucine + 2-Oxoglutarate <=> 4-Methyl-2-oxopentanoate + L-Glutamate (R01090, EC 2.6.1.42). Catalysed by branched-chain amino acid aminotransferase: DS830_05160.

Compounds on the reference map, across all species
Pyruvate; Acetyl-CoA; 2-Oxobutanoate; L-Leucine; 3-Methyl-2-oxobutanoic acid; L-Valine; L-Threonine; 4-Methyl-2-oxopentanoate; L-Isoleucine; (S)-3-Methyl-2-oxopentanoic acid; 2-Methylmaleate; alpha-Isopropylmalate; (R)-2-Methylmalate; 2-Isopropylmaleate; 3-Hydroxy-3-methyl-2-oxobutanoic acid; (2S)-2-Isopropyl-3-oxosuccinate; (R)-2,3-Dihydroxy-3-methylbutanoate; (2R,3S)-3-Isopropylmalate; (S)-2-Aceto-2-hydroxybutanoate; (R)-2,3-Dihydroxy-3-methylpentanoate; (S)-2-Acetolactate; D-erythro-3-Methylmalate; (R)-3-Hydroxy-3-methyl-2-oxopentanoate

Related pathways
* Glycine, serine and threonine metabolism; Valine, leucine and isoleucine degradation; Pyruvate metabolism
